Pathway: Riboflavin metabolism - Herbiconiux sp. L3-i23
KEGG pathway heh00740
Organism: Herbiconiux sp. L3-i23 (Prokaryotes > Bacteria > Actinomycetota > Herbiconiux)
Projected from a reference pathway through KEGG orthologs, so not all of it need apply to this organism.
Class: Metabolism > Metabolism of cofactors and vitamins

## Riboflavin biosynthesis, plants and bacteria, GTP => riboflavin/FMN/FAD (module M00125, partly present)
(1) GTP => 2,5-Diamino-6-(5-phospho-D-ribosylamino)pyrimidin-4(3H)-one. GTP + 4 H2O <=> Formate + 2,5-Diamino-6-(5-phospho-D-ribosylamino)pyrimidin-4(3H)-one + 2 Orthophosphate (R00425, EC 3.5.4.25). Catalysed by 3,4-dihydroxy 2-butanone 4-phosphate synthase / GTP cyclohydrolase II: ribBA (L3i23_03330).
(2) 2,5-Diamino-6-(5-phospho-D-ribosylamino)pyrimidin-4(3H)-one => 5-Amino-6-(5'-phosphoribosylamino)uracil. 2,5-Diamino-6-(5-phospho-D-ribosylamino)pyrimidin-4(3H)-one + H2O <=> 5-Amino-6-(5'-phosphoribosylamino)uracil + Ammonia (R03459, EC 3.5.4.26). Catalysed by diaminohydroxyphosphoribosylaminopyrimidine deaminase / 5-amino-6-(5-phosphoribosylamino)uracil reductase: L3i23_03350.
(3) 5-Amino-6-(5'-phosphoribosylamino)uracil => 5-Amino-6-(5'-phospho-D-ribitylamino)uracil. 5-Amino-6-(5'-phospho-D-ribitylamino)uracil + NADP+ <=> 5-Amino-6-(5'-phosphoribosylamino)uracil + NADPH + H+ (R03458, EC 1.1.1.193). Catalysed by diaminohydroxyphosphoribosylaminopyrimidine deaminase / 5-amino-6-(5-phosphoribosylamino)uracil reductase: L3i23_03350.
(4) 5-Amino-6-(5'-phospho-D-ribitylamino)uracil => 5-Amino-6-(1-D-ribitylamino)uracil. Reaction R07280. No gene is listed for this step.
(5) New starting compound: D-Ribulose 5-phosphate => L-3,4-Dihydroxybutan-2-one 4-phosphate. D-Ribulose 5-phosphate <=> L-3,4-Dihydroxybutan-2-one 4-phosphate + Formate (R07281, EC 4.1.99.12). Catalysed by 3,4-dihydroxy 2-butanone 4-phosphate synthase / GTP cyclohydrolase II: ribBA.
(6) 5-Amino-6-(1-D-ribitylamino)uracil + L-3,4-Dihydroxybutan-2-one 4-phosphate => 6,7-Dimethyl-8-(D-ribityl)lumazine. 5-Amino-6-(1-D-ribitylamino)uracil + L-3,4-Dihydroxybutan-2-one 4-phosphate <=> 6,7-Dimethyl-8-(D-ribityl)lumazine + 2 H2O + Orthophosphate (R04457, EC 2.5.1.78). Catalysed by 6,7-dimethyl-8-ribityllumazine synthase: ribH (L3i23_03320).
(7) 6,7-Dimethyl-8-(D-ribityl)lumazine => Riboflavin. 2 6,7-Dimethyl-8-(D-ribityl)lumazine <=> Riboflavin + 5-Amino-6-(1-D-ribitylamino)uracil (R00066, EC 2.5.1.9). Catalysed by riboflavin synthase: ribE (L3i23_03340).
(8) Riboflavin => FMN. ATP + Riboflavin <=> ADP + FMN (R00549, EC 2.7.1.26). Catalysed by riboflavin kinase / FMN adenylyltransferase: L3i23_08480.
(9) FMN => FAD. ATP + FMN <=> Diphosphate + FAD (R00161, EC 2.7.7.2). Catalysed by riboflavin kinase / FMN adenylyltransferase: L3i23_08480.

## Further reactions
  FMN => Reduced FMN. Reduced FMN + NADP+ <=> FMN + NADPH + H+ (R05706, EC 1.5.1.38). Catalysed by FMN reductase: L3i23_09430, sflA (L3i23_21740).
